Arginine biosynthesis in Ephemeroptericola cinctiostellae F02

Genome GCF_003339525.1 (Betaproteobacteria); 12 of 12 orthologous groups present.

- ArgA, N-acetylglutamate synthase (COG1246; EC 2.3.1.1): DTO96_RS05380 (WP_114562555.1, 445 aa)
  L-glutamate + acetyl-CoA = N-acetyl-L-glutamate + CoA + H(+)
- ArgJ, Glutamate N-acetyltransferase (ornithine transacetylase) (COG1364; EC 2.3.1.1;EC 2.3.1.35): DTO96_RS01695 (WP_114561910.1, 407 aa)
  L-glutamate + acetyl-CoA = N-acetyl-L-glutamate + CoA + H(+); N(2)-acetyl-L-ornithine + L-glutamate = N-acetyl-L-glutamate + L-ornithine
- ArgB, N-acetylglutamate kinase (COG0548; EC 2.7.2.8): DTO96_RS01550 (WP_114561885.1, 305 aa), DTO96_RS05380 (WP_114562555.1, 445 aa)
  N-acetyl-L-glutamate + ATP = N-acetyl-L-glutamyl 5-phosphate + ADP
- ArgC, N-acetyl-gamma-glutamylphosphate reductase (COG0002; EC 1.2.1.38): DTO96_RS04280 (WP_114563916.1, 348 aa)
  N-acetyl-L-glutamate 5-semialdehyde + phosphate + NADP(+) = N-acetyl-L-glutamyl 5-phosphate + NADPH + H(+)
- ArgD, Acetylornithine aminotransferase (COG0160; EC 2.6.1.11): DTO96_RS06935 (WP_114562831.1, 425 aa)
  N(2)-acetyl-L-ornithine + 2-oxoglutarate = N-acetyl-L-glutamate 5-semialdehyde + L-glutamate
- ArgD, Acetylornithine aminotransferase (COG4992; EC 2.6.1.11;EC 2.6.1.17): DTO96_RS09055 (WP_225972474.1, 398 aa)
  N(2)-acetyl-L-ornithine + 2-oxoglutarate = N-acetyl-L-glutamate 5-semialdehyde + L-glutamate; N-succinyl-(2S,6S)-2,6-diaminopimelate + 2-oxoglutarate = (S)-2-succinylamino-6-oxoheptanedioate + L-glutamate
- ArgE, Acetylornithine deacetylase (COG0624; EC 3.5.1.16): DTO96_RS03720 (WP_114562270.1, 391 aa)
  N(2)-acetyl-L-ornithine + H2O = L-ornithine + acetate
- CarA, Carbamoylphosphate synthase small subunit (COG0505; EC 6.3.5.5): DTO96_RS06235 (WP_225972586.1, 377 aa)
  hydrogencarbonate + L-glutamine + 2 ATP + H2O = carbamoyl phosphate + L-glutamate + 2 ADP + phosphate + 2 H(+)
- CarB, Carbamoylphosphate synthase large subunit (COG0458; EC 6.3.5.5): DTO96_RS06255 (WP_114562709.1, 1081 aa)
  hydrogencarbonate + L-glutamine + 2 ATP + H2O = carbamoyl phosphate + L-glutamate + 2 ADP + phosphate + 2 H(+)
- ArgF, Ornithine carbamoyltransferase (COG0078; EC 2.1.3.3): DTO96_RS09050 (WP_114564002.1, 311 aa)
  carbamoyl phosphate + L-ornithine = L-citrulline + phosphate + H(+)
- ArgG, Argininosuccinate synthase (COG0137; EC 6.3.4.5): DTO96_RS09020 (WP_114563194.1, 409 aa)
  L-citrulline + L-aspartate + ATP = 2-(N(omega)-L-arginino)succinate + AMP + diphosphate + H(+)
- ArgH, Argininosuccinate lyase (COG0165; EC 4.3.2.1): DTO96_RS05010 (WP_114562491.1, 474 aa)
  2-(N(omega)-L-arginino)succinate = fumarate + L-arginine
